Organism: Snodgrassella communis. Proteins placed by automatic annotation (unreviewed entries).

Member: 3-deoxy-8-phosphooctulonate synthase (EC 2.5.1.55). Genes: kdsA (SALWKB29_0503, A0A837AGE6)
  D-arabinose 5-phosphate + phosphoenolpyruvate + H2O = 3-deoxy-alpha-D-manno-2-octulosonate-8-phosphate + phosphate [RHEA:14053]

Pathway: lipopolysaccharide biosynthesis (bacterial outer membrane biogenesis) in Snodgrassella communis.
